One subsystem of EMBL GEMs Patulibacter americanus DSM 16676, a genome-scale metabolic model of Patulibacter americanus DSM 16676: 28 reactions and 15 genes.
The model file names no subsystems; reactions are grouped by the subsystem or pathway that their identifiers have in BiGG, VMH, KEGG or MetaCyc, so a group may be only a fragment of its pathway.

reaction | equation | compartment | EC | gene rule | PMID
Acetaldehyde reversible transport | Acetaldehyde [extracellular space] ⇌ Acetaldehyde [cytosol] | several | - | none (spontaneous) | -
2 oxoglutarate reversible transport via symport | 2-Oxoglutarate [extracellular space] + H+ [extracellular space] ⇌ 2-Oxoglutarate [cytosol] + H+ [cytosol] | several | - | WP_022930187.1 | -
L arganine reversible transport via proton symport | L-Arginine [extracellular space] + H+ [extracellular space] → L-Arginine [cytosol] + H+ [cytosol] | several | - | WP_022929159.1 | -
ARGtiDF | L-Arginine [extracellular space] ⇌ L-Arginine [cytosol] | several | - | WP_022928334.1 | -
Benzoate transport (diffusion) | Benzoate [extracellular space] ⇌ Benzoate [cytosol] | several | - | none (spontaneous) | -
Lysine/Cadaverine antiporter | 1,5-Diaminopentane [cytosol] + H+ [extracellular space] + L-Lysine [extracellular space] → H+ [cytosol] + L-Lysine [cytosol] + 1,5-Diaminopentane [extracellular space] | several | - | - | -
LYStiDF | L-Lysine [extracellular space] ⇌ L-Lysine [cytosol] | several | - | WP_022928334.1 | -
CO2 transporter via diffusion | CO2 [extracellular space] ⇌ CO2 [cytosol] | several | - | none (spontaneous) | -
D lactate transport via proton symport | H+ [extracellular space] + D-Lactate [extracellular space] ⇌ H+ [cytosol] + D-Lactate [cytosol] | several | - | - | -
Deoxyribose transport via ABC system | ATP [cytosol] + H2O [cytosol] + Deoxyribose [extracellular space] → ADP [cytosol] + H+ [cytosol] + Phosphate [cytosol] + Deoxyribose [cytosol] | several | - | - | -
Ethanolamine transport via diffusion  extracellular | Ethanolamine [extracellular space] ⇌ Ethanolamine [cytosol] | several | - | - | -
D-glucose transport in via proton symport | D-Glucose [extracellular space] + H+ [extracellular space] → D-Glucose [cytosol] + H+ [cytosol] | several | - | WP_084629708.1 | -
Glyceraldehyde facilitated diffusion | D-Glyceraldehyde [extracellular space] ⇌ D-Glyceraldehyde [cytosol] | several | - | WP_028721739.1 | -
Glycerol transport via channel | Glycerol [cytosol] ⇌ Glycerol [extracellular space] | several | - | WP_028721739.1 | -
H2O transport via diffusion | H2O [extracellular space] ⇌ H2O [cytosol] | several | - | none (spontaneous) | -
H2St | Hydrogen sulfide [extracellular space] ⇌ Hydrogen sulfide [cytosol] | several | - | none (spontaneous) | -
L-idonate transport via proton symport, reversible | H+ [extracellular space] + L-Idonate [extracellular space] ⇌ H+ [cytosol] + L-Idonate [cytosol] | several | 3.6.3 | WP_022928295.1 | -
Potassium reversible transport  via proton symport | H+ [extracellular space] + Potassium [extracellular space] → H+ [cytosol] + Potassium [cytosol] | several | - | WP_022928102.1 or WP_022928878.1 | -
Sodium proton antiporter  HNA is 11 | Sodium [cytosol] + H+ [extracellular space] → H+ [cytosol] + Sodium [extracellular space] | several | - | WP_022926846.1 or WP_022926848.1 or WP_022926849.1 or WP_051160401.1 or WP_084629941.1 | -
Ammonia reversible transport | Ammonium [extracellular space] ⇌ Ammonium [cytosol] | several | - | WP_022927536.1 (can also be spontaneous) | -
O2 transport  diffusion | O2 [extracellular space] ⇌ O2 [cytosol] | several | - | none (spontaneous) | -
Ornithine transport via diffusion | Ornithine [extracellular space] ⇌ Ornithine [cytosol] | several | - | WP_022928334.1 | -
Phosphate reversible transport via symport | H+ [extracellular space] + Phosphate [extracellular space] ⇌ H+ [cytosol] + Phosphate [cytosol] | several | - | WP_022930187.1 | -
Pantothenate reversible transport via proton symport | H+ [extracellular space] + (R)-Pantothenate [extracellular space] ⇌ H+ [cytosol] + (R)-Pantothenate [cytosol] | several | - | WP_022930633.1 | -
Succinate transport via proton symport | H+ [extracellular space] + Succinate [extracellular space] ⇌ H+ [cytosol] + Succinate [cytosol] | several | - | WP_022930187.1 | -
Thiamine transport in via proton symport | H+ [extracellular space] + Thiamin [extracellular space] → H+ [cytosol] + Thiamin [cytosol] | several | - | - | -
Urea transport via facilitate diffusion | Urea [extracellular space] ⇌ Urea [cytosol] | several | - | WP_028721739.1 | -
Xanthosine transport in via proton symport | H+ [extracellular space] + Xanthosine [extracellular space] ⇌ H+ [cytosol] + Xanthosine [cytosol] | several | - | - | -

Subsystem: Transport, extracellular